Piscirickettsia salmonis Psal-139

Carbohydrate-active enzymes of this genome, by CAZy family (locus or protein name [GenBank protein]).
Taxonomy ID: 1238
Lineage: cellular organisms; Bacteria; Pseudomonadati; Pseudomonadota; Gammaproteobacteria; Thiotrichales; Piscirickettsiaceae; Piscirickettsia
Glycoside Hydrolases (GH) in 12 proteins; GlycosylTransferases (GT) in 22 proteins; Carbohydrate Esterases (CE) in 3 proteins; Carbohydrate-Binding Modules (CBM) in 2 proteins

GH3 (2): Psal139_00046 [QGP17469.1]; Psal139_02097 (NagZ) [QGP19451.1]
GH17 (1): Psal139_01225 [QGP18595.1]
GH23 (1): Psal139_01534 (SlT) [QGP18897.1]
GH23+CBM50+CBM50+CBM50+CBM50+CBM50 (1): Psal139_01702 (MltD) [QGP19064.1]
GH32 (1): Psal139_02238 (SacA) [QGP19592.1]
GH73 (1): Psal139_01287 (FlgJ) [QGP18656.1]
GH103 (1): Psal139_00406 (MltB) [QGP17811.1]
GHnc (4): Psal139_01213 [QGP18584.1]; Psal139_01357 [QGP18724.1]; Psal139_02026 [QGP19380.1]; Psal139_00806 [QGP18194.1]
GT2 (5): Psal139_03110 [QGP20431.1]; Psal139_00837 (GpgS) [QGP18224.1]; Psal139_00704 (ArnC) [QGP18095.1]; Psal139_00112 [QGP17530.1]; Psal139_00838 (HyaD) [QGP18225.1]
GT4 (4): Psal139_02772 [QGP20106.1]; Psal139_03107 (PimB) [QGP20428.1]; Psal139_03108 (Mfpsa_2) [QGP20429.1]; Psal139_02775 (Mfpsa_1) [QGP20107.1]
GT9 (2): Psal139_00835 (RfaF) (fragment) [QGP18222.1]; Psal139_00836 (RfaC) [QGP18223.1]
GT19 (1): Psal139_02474 (LpxB) [QGP19818.1]
GT28 (1): Psal139_00017 (MurG) [QGP17442.1]
GT30 (1): Psal139_00840 (WaaA) [QGP18227.1]
GT41 (2): Psal139_02076 [QGP19430.1]; Psal139_01176 [QGP18547.1]
GT51 (2): Psal139_00275 (MrcB) [QGP17684.1]; Psal139_00140 (MrcA) [QGP17558.1]
GT83 (1): Psal139_00701 (ArnT) [QGP18092.1]
GT119 (2): Psal139_00016 (FtsW) [QGP17441.1]; Psal139_00405 (MrdB) [QGP17810.1]
GTnc (1): Psal139_02763 (PseG) [QGP20097.1]
CE4 (2): Psal139_00416 (fragment) [QGP17821.1]; Psal139_00417 (fragment) [QGP17822.1]
CE11 (1): Psal139_00023 (LpxC) [QGP17448.1]
CBM50 (1): Psal139_01876 (AmiC) [QGP19233.1]